A KEGG organism pathway
Organism: Pyrococcus sp. ST04 (Prokaryotes > Archaea > Methanobacteriota > Pyrococcus)
Genes are placed on KEGG's reference pathway by orthology. The organism may not use every step.

Reactions:
- Pyruvate <=> Acetyl-CoA. 2 Reduced ferredoxin + Acetyl-CoA + CO2 + 2 H+ <=> 2 Oxidized ferredoxin + Pyruvate + CoA (R01196, EC 1.2.7.1, 1.2.7.11). Catalysed by pyruvate ferredoxin oxidoreductase alpha subunit: Py04_1077; pyruvate ferredoxin oxidoreductase beta subunit: Py04_1076; pyruvate ferredoxin oxidoreductase delta subunit: Py04_1078; 2-oxoglutarate/2-oxoacid ferredoxin oxidoreductase subunit alpha: Py04_1551, Py04_1554; 2-oxoglutarate/2-oxoacid ferredoxin oxidoreductase subunit beta: Py04_1550, Py04_1553; 2-oxoisovalerate/pyruvate ferredoxin oxidoreductase gamma subunit: Py04_1082.
- Phosphoenolpyruvate => Oxaloacetate. Orthophosphate + Oxaloacetate <=> H2O + Phosphoenolpyruvate + CO2 (R00345, EC 4.1.1.31). Catalysed by phosphoenolpyruvate carboxylase: Py04_0074.
- Pyruvate <=> Phosphoenolpyruvate. ATP + Pyruvate + H2O <=> AMP + Phosphoenolpyruvate + Orthophosphate (R00199, EC 2.7.9.2). Catalysed by pyruvate, water dikinase: Py04_0173.
- Phosphoenolpyruvate => Pyruvate. ATP + Pyruvate <=> ADP + Phosphoenolpyruvate (R00200, EC 2.7.1.40). Catalysed by pyruvate kinase: Py04_1124.
- Acetyl phosphate => Acetate. Acetyl phosphate + H2O <=> Acetate + Orthophosphate (R00317, EC 3.6.1.7). Catalysed by acylphosphatase: Py04_0433.
- Acetate <=> Acetyl-CoA. ATP + Acetate + CoA <=> ADP + Acetyl-CoA + Orthophosphate (R00229, EC 6.2.1.13). Catalysed by acetate---CoA ligase (ADP-forming) subunit alpha: Py04_0387, Py04_0710, Py04_1410, Py04_1720; acetate---CoA ligase (ADP-forming) subunit beta: Py04_1668, Py04_1719.
- Acetyl-CoA => Acetoacetyl-CoA. 2 Acetyl-CoA <=> CoA + Acetoacetyl-CoA (R00238, EC 2.3.1.9). Catalysed by acetyl-CoA C-acetyltransferase: Py04_1084.
- (S)-Malate <=> Pyruvate. (S)-Malate + NAD+ <=> Pyruvate + CO2 + NADH + H+ (R00214, EC 1.1.1.38). Catalysed by malate dehydrogenase (oxaloacetate-decarboxylating): Py04_0982.
- Pyruvate => Oxaloacetate. ATP + Pyruvate + HCO3- <=> ADP + Orthophosphate + Oxaloacetate (R00344, EC 6.4.1.1). Catalysed by pyruvate carboxylase subunit B: Py04_0931.
- Acetyl-CoA => alpha-Isopropylmalate. alpha-Isopropylmalate + CoA <=> Acetyl-CoA + 3-Methyl-2-oxobutanoic acid + H2O (R01213, EC 2.3.3.13). Catalysed by 2-isopropylmalate synthase: Py04_0849, Py04_0853.
- Phosphoenolpyruvate => Pyruvate. Nucleoside triphosphate + Pyruvate <=> NDP + Phosphoenolpyruvate (R02320, EC 2.7.1.40). Catalysed by pyruvate kinase: Py04_1124.
- Oxaloacetate <=> Phosphoenolpyruvate. GTP + Oxaloacetate <=> GDP + Phosphoenolpyruvate + CO2 (R00431, EC 4.1.1.32). Catalysed by phosphoenolpyruvate carboxykinase (GTP): Py04_0438.
- Oxaloacetate <=> Phosphoenolpyruvate. ITP + Oxaloacetate <=> IDP + Phosphoenolpyruvate + CO2 (R00726, EC 4.1.1.32). Catalysed by phosphoenolpyruvate carboxykinase (GTP): Py04_0438.
- Oxaloacetate => Pyruvate. Oxaloacetate + 2 Sodium cation <=> Pyruvate + CO2 + 2 Sodium cation (R12212, EC 7.2.4.2). Catalysed by carboxybiotin decarboxylase: Py04_0757.
- (S)-Malate <=> Fumarate. (S)-Malate <=> Fumarate + H2O (R01082, EC 4.2.1.2). Catalysed by fumarate hydratase subunit alpha: Py04_1574; fumarate hydratase subunit beta: Py04_1575.
- (R)-S-Lactoylglutathione => (R)-Lactate. (R)-S-Lactoylglutathione + H2O <=> Glutathione + (R)-Lactate (R01736, EC 3.1.2.6). Catalysed by hydroxyacylglutathione hydrolase: Py04_0912.

Compounds on the reference map, across all species:
Pyruvate; Acetyl-CoA; Acetate; Oxaloacetate; Succinate; Formate; Thiamin diphosphate; Phosphoenolpyruvate; Malonyl-CoA; Acetaldehyde; Fumarate; (S)-Malate; (S)-Lactate; Acetyl phosphate; (R)-Lactate; Acetoacetyl-CoA; (S)-Lactaldehyde; Ethanol; Methylglyoxal; (R)-Lactaldehyde; (R)-2-Hydroxybutane-1,2,4-tricarboxylate; (R)-2-Ethylmalate; alpha-Isopropylmalate; Acetylenedicarboxylate; (R)-S-Lactoylglutathione; 2-Hydroxyethylenedicarboxylate; 2-(alpha-Hydroxyethyl)thiamine diphosphate; Acetyl adenylate; 2-Propylmalate; Enzyme N6-(lipoyl)lysine; Enzyme N6-(dihydrolipoyl)lysine; [Dihydrolipoyllysine-residue acetyltransferase] S-acetyldihydrolipoyllysine

The pathway described above: Pyruvate metabolism - Pyrococcus sp. ST04
KEGG pathway pys00620
Class: Metabolism > Carbohydrate metabolism

Modules complete in this genome:
- Pyruvate oxidation, pyruvate => acetyl-CoA (M00307)

Related pathways:
- Glycolysis / Gluconeogenesis; Citrate cycle (TCA cycle); Fatty acid biosynthesis; Alanine, aspartate and glutamate metabolism; Glycine, serine and threonine metabolism; Valine, leucine and isoleucine biosynthesis; Lysine biosynthesis; Glyoxylate and dicarboxylate metabolism; Propanoate metabolism; Butanoate metabolism; Nicotinate and nicotinamide metabolism
